MapMan bin: Carbohydrate metabolism > nucleotide sugar biosynthesis > UDP-N-acetylglucosamine biosynthesis > de novo biosynthesis > glucosamine 6-phosphate N-acetyltransferase
Species: Sorghum bicolor
Database: MapMan bin assignment (PLAZA 5.0)
Identifier: 3.13.9.1.2
Parent bin: Carbohydrate metabolism > nucleotide sugar biosynthesis > UDP-N-acetylglucosamine biosynthesis > de novo biosynthesis

Genes assigned to this bin (2):
- LOC8055874 (glucosamine 6-phosphate N-acetyltransferase 1)
- LOC8077730 (probable glucosamine 6-phosphate N-acetyltransferase 2)
